Polypeptide chain elongation in Calditerrivibrio nitroreducens DSM 19672

Class: Protein biosynthesis. Proteins placed by automatic annotation (unreviewed entries).

Other members. Genes: efp (Calni_0233, E4TJI4)
